L-ascorbate biosynthesis in Medicago truncatula

Class: Cofactor biosynthesis. Proteins placed by automatic annotation (unreviewed entries).

Member: L-gulonolactone oxidase (EC 1.1.3.8). Genes: MTR_5g005540 (G7K106), MTR_8g024560 (A0A072TYF3), MTR_1g026710 (A0A072VE33)
  L-gulono-1,4-lactone + O2 = L-ascorbate + H2O2 + H(+) [RHEA:32363]
Other members. Genes: MTR_7g118100 (G7L535), MTR_1g050360 (A0A0C3UMZ7)
